Glycerol degradation via glycerol kinase pathway in Piromyces finnis

Class: Polyol metabolism. Proteins placed by automatic annotation (unreviewed entries).

Other members. Genes: BCR36DRAFT_587937 (A0A1Y1UU44)
